Organism: Utricularia gibba
Source: MapMan bin assignment (PLAZA 5.0)

Genes assigned to this bin (1):
- unitig_0.g441

MapMan bin: Carbohydrate metabolism > starch metabolism > degradation > maltose metabolism > cytosolic alpha-glucan phosphorylase
Identifier: 3.2.3.5.2
Parent bin: Carbohydrate metabolism > starch metabolism > degradation > maltose metabolism
